L-lysine biosynthesis via DAP pathway in Thermoactinomyces mirandus

Class: Amino-acid biosynthesis. Proteins placed by automatic annotation (unreviewed entries).

Sub-pathway: (S)-tetrahydrodipicolinate from L-aspartate
Step 1 of 4: aspartate kinase (EC 2.7.2.4). Genes: H2C83_05035 (A0A7W1XR64), dapG (H2C83_07175, A0A7W1XS32)
  L-aspartate + ATP = 4-phospho-L-aspartate + ADP [RHEA:23776]
Step 2 of 4: aspartate-semialdehyde dehydrogenase (EC 1.2.1.11). Genes: asd (H2C83_07170, A0A7W1XRY8)
  L-aspartate 4-semialdehyde + phosphate + NADP(+) = 4-phospho-L-aspartate + NADPH + H(+) [RHEA:24284]
Step 3 of 4: 4-hydroxy-tetrahydrodipicolinate synthase (EC 4.3.3.7). Genes: dapA (H2C83_07180, A0A7W1XRS7), hpaI (H2C83_15550, A0A7W2ASR0)
  L-aspartate 4-semialdehyde + pyruvate = (2S,4S)-4-hydroxy-2,3,4,5-tetrahydrodipicolinate + H2O + H(+) [RHEA:34171]
Step 4 of 4: 4-hydroxy-tetrahydrodipicolinate reductase (EC 1.17.1.8). Genes: dapB (H2C83_09650, A0A7W2ARN5)
  (S)-2,3,4,5-tetrahydrodipicolinate + NADP(+) + H2O = (2S,4S)-4-hydroxy-2,3,4,5-tetrahydrodipicolinate + NADPH + H(+) [RHEA:35331]
  (S)-2,3,4,5-tetrahydrodipicolinate + NAD(+) + H2O = (2S,4S)-4-hydroxy-2,3,4,5-tetrahydrodipicolinate + NADH + H(+) [RHEA:35323]

Sub-pathway: LL-2,6-diaminopimelate from (S)-tetrahydrodipicolinate (acetylase route)
Step 1 of 3: tetrahydrodipicolinate N-acetyltransferase (EC 2.3.1.89). Genes: dapD (H2C83_04435, A0A7W2AQ35)
  (S)-2,3,4,5-tetrahydrodipicolinate + acetyl-CoA + H2O = L-2-acetamido-6-oxoheptanedioate + CoA [RHEA:13085]
Step 3 of 3: N-acetyldiaminopimelate deacetylase (EC 3.5.1.47). Genes: H2C83_04425 (A0A7W1XQZ7)
  N-acetyl-(2S,6S)-2,6-diaminopimelate + H2O = (2S,6S)-2,6-diaminopimelate + acetate [RHEA:20405]

Sub-pathway: DL-2,6-diaminopimelate from LL-2,6-diaminopimelate
Step 1 of 1: diaminopimelate epimerase (EC 5.1.1.7). Genes: dapF (H2C83_02055, A0A7W1XQ44)
  (2S,6S)-2,6-diaminopimelate = meso-2,6-diaminopimelate [RHEA:15393]

Sub-pathway: L-lysine from DL-2,6-diaminopimelate
Step 1 of 1: diaminopimelate decarboxylase (EC 4.1.1.20). Genes: lysA (H2C83_15190, A0A7W1XUQ9)
  meso-2,6-diaminopimelate + H(+) = L-lysine + CO2 [RHEA:15101]
